IMP biosynthesis via de novo pathway in Pseudarthrobacter phenanthrenivorans Sphe3

Class: Purine metabolism. Proteins placed by automatic annotation (unreviewed entries).

Sub-pathway: IMP from 5-formamido-1-(5-phospho-D-ribosyl)imidazole-4-carboxamide
Step 1 of 1: IMP cyclohydrolase (EC 3.5.4.10); phosphoribosylaminoimidazolecarboxamide formyltransferase (EC 2.1.2.3). Genes: purH (Asphe3_11300, F0M4R6)
  IMP + H2O = 5-formamido-1-(5-phospho-D-ribosyl)imidazole-4-carboxamide [RHEA:18445]
  (6R)-10-formyltetrahydrofolate + 5-amino-1-(5-phospho-beta-D-ribosyl)imidazole-4-carboxamide = 5-formamido-1-(5-phospho-D-ribosyl)imidazole-4-carboxamide + (6S)-5,6,7,8-tetrahydrofolate [RHEA:22192]

Sub-pathway: N(1)-(5-phospho-D-ribosyl)glycinamide from 5-phospho-alpha-D-ribose 1-diphosphate
Step 1 of 2: amidophosphoribosyltransferase (EC 2.4.2.14). Genes: purF (Asphe3_35890, F0M634)
  5-phospho-beta-D-ribosylamine + L-glutamate + diphosphate = 5-phospho-alpha-D-ribose 1-diphosphate + L-glutamine + H2O [RHEA:14905]
Step 2 of 2: phosphoribosylamine--glycine ligase (EC 6.3.4.13). Genes: purD (Asphe3_33250, F0M3U4)
  5-phospho-beta-D-ribosylamine + glycine + ATP = N(1)-(5-phospho-beta-D-ribosyl)glycinamide + ADP + phosphate + H(+) [RHEA:17453]

Sub-pathway: N(2)-formyl-N(1)-(5-phospho-D-ribosyl)glycinamide from N(1)-(5-phospho-D-ribosyl)glycinamide (10-formyl THF route)
Step 1 of 1: phosphoribosylglycinamide formyltransferase 1 (EC 2.1.2.2). Genes: purN (Asphe3_11270, F0M486)
  N(1)-(5-phospho-beta-D-ribosyl)glycinamide + (6R)-10-formyltetrahydrofolate = N(2)-formyl-N(1)-(5-phospho-beta-D-ribosyl)glycinamide + (6S)-5,6,7,8-tetrahydrofolate + H(+) [RHEA:15053]

Sub-pathway: 5-amino-1-(5-phospho-D-ribosyl)imidazole from N(2)-formyl-N(1)-(5-phospho-D-ribosyl)glycinamide
Step 1 of 2: phosphoribosylformylglycinamidine synthase (EC 6.3.5.3). Genes: purL (Asphe3_05650, F0MAV0), purS (Asphe3_05670, F0MAV2)
  N(2)-formyl-N(1)-(5-phospho-beta-D-ribosyl)glycinamide + L-glutamine + ATP + H2O = 2-formamido-N(1)-(5-O-phospho-beta-D-ribosyl)acetamidine + L-glutamate + ADP + phosphate + H(+) [RHEA:17129]
Step 1 of 2: phosphoribosylformylglycinamidine synthase (EC 6.3.5.3); glutaminase (EC 3.5.1.2). Genes: purQ (Asphe3_05660, F0MAV1)
  N(2)-formyl-N(1)-(5-phospho-beta-D-ribosyl)glycinamide + L-glutamine + ATP + H2O = 2-formamido-N(1)-(5-O-phospho-beta-D-ribosyl)acetamidine + L-glutamate + ADP + phosphate + H(+) [RHEA:17129]
  L-glutamine + H2O = L-glutamate + NH4(+) [RHEA:15889]
Step 2 of 2: phosphoribosylformylglycinamidine cyclo-ligase (EC 6.3.3.1). Genes: purM (Asphe3_35900, F0M635)
  2-formamido-N(1)-(5-O-phospho-beta-D-ribosyl)acetamidine + ATP = 5-amino-1-(5-phospho-beta-D-ribosyl)imidazole + ADP + phosphate + H(+) [RHEA:23032]

Sub-pathway: 5-amino-1-(5-phospho-D-ribosyl)imidazole-4-carboxylate from 5-amino-1-(5-phospho-D-ribosyl)imidazole (N5-CAIR route)
Step 1 of 2: 5-(carboxyamino)imidazole ribonucleotide synthase (EC 6.3.4.18). Genes: purK (Asphe3_12170, F0M5L7)
  5-amino-1-(5-phospho-beta-D-ribosyl)imidazole + hydrogencarbonate + ATP = 5-carboxyamino-1-(5-phospho-D-ribosyl)imidazole + ADP + phosphate + 2 H(+) [RHEA:19317]
Step 2 of 2: 5-(carboxyamino)imidazole ribonucleotide mutase (EC 5.4.99.18). Genes: purE (Asphe3_12160, F0M5L6)
  5-carboxyamino-1-(5-phospho-D-ribosyl)imidazole + H(+) = 5-amino-1-(5-phospho-D-ribosyl)imidazole-4-carboxylate [RHEA:13193]

Sub-pathway: 5-amino-1-(5-phospho-D-ribosyl)imidazole-4-carboxamide from 5-amino-1-(5-phospho-D-ribosyl)imidazole-4-carboxylate
Step 1 of 2: phosphoribosylaminoimidazolesuccinocarboxamide synthase (EC 6.3.2.6). Genes: purC (Asphe3_33240, F0M3F5)
  5-amino-1-(5-phospho-D-ribosyl)imidazole-4-carboxylate + L-aspartate + ATP = (2S)-2-[5-amino-1-(5-phospho-beta-D-ribosyl)imidazole-4-carboxamido]succinate + ADP + phosphate + 2 H(+) [RHEA:22628]
Step 2 of 2: adenylosuccinate lyase (EC 4.3.2.2). Genes: Asphe3_38580 (F0M992)
  (2S)-2-[5-amino-1-(5-phospho-beta-D-ribosyl)imidazole-4-carboxamido]succinate = 5-amino-1-(5-phospho-beta-D-ribosyl)imidazole-4-carboxamide + fumarate [RHEA:23920]
  N(6)-(1,2-dicarboxyethyl)-AMP = fumarate + AMP [RHEA:16853]

Sub-pathway: formate from 10-formyl-5,6,7,8-tetrahydrofolate
Step 1 of 1: formyltetrahydrofolate deformylase (EC 3.5.1.10). Genes: purU (Asphe3_11480, F0M4T4), purU (Asphe3_02100, F0M717), purU (Asphe3_02280, F0M735)
  (6R)-10-formyltetrahydrofolate + H2O = (6S)-5,6,7,8-tetrahydrofolate + formate + H(+) [RHEA:19833]
